EGFR tyrosine kinase inhibitor resistance - Apodemus sylvaticus (European woodmouse)
KEGG pathway asyl01521
Organism: Apodemus sylvaticus (European woodmouse) (Eukaryotes > Animals > Mammals > Rodents)
Genes are placed on KEGG's reference pathway by orthology. The organism may not use every step.
Class: Human Diseases > Drug resistance: antineoplastic

[Interactions and regulation (reference wiring, genes placed by orthology)]
Egf activates Egfr, the complex of Erbb2 + Egfr and the complex of Egfr + Erbb3.
The complex of Erbb2 + Egfr activates Jak1/Jak2, Src, Gab1, Plcg1/Plcg2 and Shc1 group (Shc1, Shc2, Shc3, Shc4).
Src activates Stat3 by phosphorylation.
Jak1/Jak2 activates Stat3 by phosphorylation.
Stat3 binds Stat3.
Gab1 activates Pik3cd group (Pik3cd, Pik3ca, Pik3cb, Pik3r1, Pik3r2, Pik3r3).
Pik3cd group activates Phosphatidylinositol-3,4,5-trisphosphate.
Phosphatidylinositol-3,4,5-trisphosphate activates Akt2/Akt1/Akt3.
Akt2/Akt1/Akt3 activates Mtor by phosphorylation.
Akt2/Akt1/Akt3 inhibits Bad, Gsk3b and Foxo3 by phosphorylation.
Foxo3 induces expression of Bcl2l11.
Mtor activates Rps6kb2/Rps6kb1 by phosphorylation.
Mtor inhibits Eif4ebp1 by phosphorylation.
Rps6kb2/Rps6kb1 activates Rps6.
Eif4ebp1 inhibits Eif4e1b/Eif4e/Eif4e2.
Shc1 group activates Grb2.
Grb2 activates Sos2/Sos1.
Sos2/Sos1 activates Hras group (Hras, Kras, Nras, 127681645 [NRAS]).
Hras group activates Braf group (Braf, Raf1, Araf, 127682052 [BRAF]).
Braf group activates Map2k1/Map2k2 by phosphorylation.
Map2k1/Map2k2 activates Mapk1/Mapk3 by phosphorylation.
Mapk1/Mapk3 inhibits Bcl2l11 by phosphorylation.
Bcl2l11 activates Bax.
Bcl2l11 inhibits Bcl2l1 and Bcl2.
Bcl2l1 inhibits Bax.
Bcl2 inhibits Bax.
Plcg1/Plcg2 activates Diacylglycerol.
Diacylglycerol activates Prkca/Prkcb/Prkcg.
Prkca/Prkcb/Prkcg indirectly activates Braf group.
Egfr activates Jak1/Jak2, Src, Gab1, Plcg1/Plcg2 and Shc1 group.
The complex of Egfr + Erbb3 activates Jak1/Jak2, Src, Gab1, Plcg1/Plcg2 and Shc1 group.
Tgfa activates Egfr, the complex of Erbb2 + Egfr and the complex of Egfr + Erbb3.
Gefitinib (JP19/USAN/INN) inhibits Egfr (this link is lost in the disease state).
Erlotinib (INN) inhibits Egfr (this link is lost in the disease state).
Nrg2 activates the complex of Egfr + Erbb3 and the complex of Erbb3 + Erbb2.
The complex of Erbb3 + Erbb2 activates Jak1/Jak2, Src, Gab1, Plcg1/Plcg2 and Shc1 group.
Pten inhibits Phosphatidylinositol-3,4,5-trisphosphate (this link is lost in the disease state).
Hgf activates the complex of Met + Erbb3 and Met.
Met activates Erbb3 by phosphorylation.
Met activates Jak1/Jak2, Src, Gab1, Plcg1/Plcg2 and Shc1 group.
The complex of Met + Erbb3 activates Jak1/Jak2, Src, Gab1, Plcg1/Plcg2 and Shc1 group.
Igf1 activates Igf1r.
Igf1r activates Jak1/Jak2, Src, Gab1, Plcg1/Plcg2 and Shc1 group.
Vegfa activates Kdr.
Kdr activates Jak1/Jak2, Src, Gab1, Plcg1/Plcg2 and Shc1 group.
Pdgfa group (Pdgfa, Pdgfb, Pdgfc, Pdgfd) activates Pdgfra/Pdgfrb.
Pdgfra/Pdgfrb activates Jak1/Jak2, Src, Gab1, Plcg1/Plcg2 and Shc1 group.
Nf1 inhibits Hras group (this link is lost in the disease state).
Fgf2 activates Fgfr2/Fgfr3.
Fgfr2/Fgfr3 activates Jak1/Jak2, Src, Gab1, Plcg1/Plcg2 and Shc1 group.
Gas6 activates Axl.
Axl activates Jak1/Jak2, Src, Gab1, Plcg1/Plcg2 and Shc1 group.
Il6r activates Jak1/Jak2, Src, Gab1, Plcg1/Plcg2 and Shc1 group.

[Genes]
Pik3cd (127681686): phosphatidylinositol-4,5-bisphosphate 3-kinase catalytic subunit alpha/beta/delta [K00922; EC 2.7.1.153]
Pik3ca (127683433): phosphatidylinositol-4,5-bisphosphate 3-kinase catalytic subunit alpha/beta/delta [K00922; EC 2.7.1.153]
Pik3cb (127689538): phosphatidylinositol-4,5-bisphosphate 3-kinase catalytic subunit alpha/beta/delta [K00922; EC 2.7.1.153]
Pten (127676691): phosphatidylinositol-3,4,5-trisphosphate 3-phosphatase and dual-specificity protein phosphatase PTEN [K01110; EC 3.1.3.16, 3.1.3.48, 3.1.3.67]
Plcg1 (127686195): phosphatidylinositol phospholipase C, gamma-1 [K01116; EC 3.1.4.11]
Bad (127691417): Bcl-2-antagonist of cell death [K02158]
Bax (127669235): apoptosis regulator BAX [K02159]
Bcl2 (127697621): apoptosis regulator Bcl-2 [K02161]
Pik3r1 (127667050): phosphoinositide-3-kinase regulatory subunit alpha/beta/delta [K02649]
Pik3r2 (127668454): phosphoinositide-3-kinase regulatory subunit alpha/beta/delta [K02649]
Pik3r3 (127681120): phosphoinositide-3-kinase regulatory subunit alpha/beta/delta [K02649]
Prkca (127693343): classical protein kinase C alpha type [K02677; EC 2.7.11.13]
Hras (127694304): (RefSeq) GTPase HRas isoform X1 [K02833]
Rps6 (127680913): small subunit ribosomal protein S6e [K02991]
Gsk3b (127666198): (RefSeq) glycogen synthase kinase-3 beta isoform X1 [K03083; EC 2.7.11.26]
Sos2 (127687277): son of sevenless [K03099]
Sos1 (127687639): son of sevenless [K03099]
Eif4e1b (127664484): translation initiation factor 4E [K03259]
Eif4e (127682636): translation initiation factor 4E [K03259]
Eif4e2 (127692190): translation initiation factor 4E [K03259]
Egf (127682699): epidermal growth factor [K04357]
Pdgfa (127672774): platelet-derived growth factor subunit A [K04359]
Egfr (127696026): (RefSeq) epidermal growth factor receptor [K04361; EC 2.7.10.1]
Pdgfra (127696005): platelet-derived growth factor receptor alpha [K04363; EC 2.7.10.1]
Grb2 (127695574): growth factor receptor-bound protein 2 [K04364]
Braf (127678509): B-Raf proto-oncogene serine/threonine-protein kinase [K04365; EC 2.7.11.1]
127682052: B-Raf proto-oncogene serine/threonine-protein kinase [K04365; EC 2.7.11.1]
Raf1 (127679072): RAF proto-oncogene serine/threonine-protein kinase [K04366; EC 2.7.11.1]
Map2k1 (127688925): mitogen-activated protein kinase kinase 1 [K04368; EC 2.7.12.2]
Map2k2 (127670680): mitogen-activated protein kinase kinase 2 [K04369; EC 2.7.12.2]
Mapk1 (127665757): (RefSeq) mitogen-activated protein kinase 1 [K04371; EC 2.7.11.24]
Mapk3 (127696363): (RefSeq) mitogen-activated protein kinase 3 [K04371; EC 2.7.11.24]
Jak2 (127688688): Janus kinase 2 [K04447; EC 2.7.10.2]
Akt2 (127672764): RAC serine/threonine-protein kinase [K04456; EC 2.7.11.1]
Akt1 (127686902): RAC serine/threonine-protein kinase [K04456; EC 2.7.11.1]
Akt3 (127697194): RAC serine/threonine-protein kinase [K04456; EC 2.7.11.1]
Bcl2l1 (127686078): (RefSeq) bcl-2-like protein 1 isoform X1 [K04570]
Rps6kb2 (127692973): ribosomal protein S6 kinase beta [K04688; EC 2.7.11.1]
Rps6kb1 (127694680): ribosomal protein S6 kinase beta [K04688; EC 2.7.11.1]
Stat3 (127695139): signal transducer and activator of transcription 3 [K04692]
Il6r (127683089): interleukin 6 receptor [K05055]
Erbb2 (127694575): (RefSeq) receptor tyrosine-protein kinase erbB-2 [K05083; EC 2.7.10.1]
Erbb3 (127671054): receptor tyrosine-protein kinase erbB-3 [K05084; EC 2.7.10.1]
Igf1r (127667679): insulin-like growth factor 1 receptor [K05087; EC 2.7.10.1]
Pdgfrb (127663737): platelet-derived growth factor receptor beta [K05089; EC 2.7.10.1]
Fgfr2 (127695260): fibroblast growth factor receptor 2 [K05093; EC 2.7.10.1]
Fgfr3 (127696212): fibroblast growth factor receptor 3 [K05094; EC 2.7.10.1]
Kdr (127696048): kinase insert domain protein receptor [K05098; EC 2.7.10.1]
Met (127678373): proto-oncogene tyrosine-protein kinase Met [K05099; EC 2.7.10.1]
Axl (127673076): AXL receptor tyrosine kinase [K05115; EC 2.7.10.1]
Vegfa (127692337): vascular endothelial growth factor A [K05448]
Pdgfc (127683235): platelet derived growth factor C/D [K05450]
Pdgfd (127689462): platelet derived growth factor C/D [K05450]
Nrg2 (127663714): neuregulin 2 [K05456]
Igf1 (127670511): insulin-like growth factor 1 [K05459]
Hgf (127678287): hepatocyte growth factor [K05460]
Gas6 (127668595): growth arrest-specific 6 [K05464]
Src (127686172): tyrosine-protein kinase Src [K05704; EC 2.7.10.2]
Plcg2 (127671978): phosphatidylinositol phospholipase C, gamma-2 [K05859; EC 3.1.4.11]
Shc1 (127683097): SHC-transforming protein 1 [K06279]
Mtor (127681663): serine/threonine-protein kinase mTOR [K07203; EC 2.7.11.1]
Eif4ebp1 (127668705): eukaryotic translation initiation factor 4E binding protein 1 [K07205]
Kras (127679399): (RefSeq) GTPase KRas isoform X1 [K07827]
127681645: LOW QUALITY PROTEIN: GTPase NRas-like [K07828]
Nras (127682882): (RefSeq) GTPase NRas [K07828]
Nf1 (127694616): neurofibromin 1 [K08052]
Tgfa (127678044): transforming growth factor, alpha [K08774]
Araf (127674830): A-Raf proto-oncogene serine/threonine-protein kinase [K08845; EC 2.7.11.1]
Foxo3 (127669470): forkhead box protein O3 [K09408]
Gab1 (127671546): GRB2-associated-binding protein 1 [K09593]
Jak1 (127680989): Janus kinase 1 [K11217; EC 2.7.10.2]
Bcl2l11 (127685888): Bcl-2-like protein 11 [K16341]
Pdgfb (127667700): platelet-derived growth factor subunit B [K17386]
Shc2 (127671027): SHC-transforming protein 2 [K17447]
Shc3 (127664792): SHC-transforming protein 3 [K17448]
Shc4 (127685843): SHC-transforming protein 4 [K17449]
Fgf2 (127683399): fibroblast growth factor 2 [K18497]
Prkcb (127696960): classical protein kinase C beta type [K19662; EC 2.7.11.13]
Prkcg (127667109): classical protein kinase C gamma type [K19663; EC 2.7.11.13]
